Fatty acid biosynthesis in Paenibacillus naphthalenovorans

Class: Lipid metabolism. Proteins placed by automatic annotation (unreviewed entries).

Member: beta-ketoacyl-[acyl-carrier-protein] synthase III (EC 2.3.1.180); branched-chain beta-ketoacyl-[acyl-carrier-protein] synthase (EC 2.3.1.300). Genes: fabH (IJ22_33140, A0A0U2IMY9), fabH (IJ22_24770, A0A0U2L084), fabH (IJ22_12140, A0A0U2VLG4), fabH (IJ22_33740, A0A0U2VW82), fabH (IJ22_29520, A0A0U2W7C8)
  malonyl-[ACP] + acetyl-CoA + H(+) = 3-oxobutanoyl-[ACP] + CO2 + CoA [RHEA:12080]
  2-methylpropanoyl-CoA + malonyl-[ACP] + H(+) = 4-methyl-3-oxopentanoyl-[ACP] + CO2 + CoA [RHEA:42268]
  3-methylbutanoyl-CoA + malonyl-[ACP] + H(+) = 5-methyl-3-oxohexanoyl-[ACP] + CO2 + CoA [RHEA:42272]
  (2S)-2-methylbutanoyl-CoA + malonyl-[ACP] + H(+) = (4S)-4-methyl-3-oxohexanoyl-[ACP] + CO2 + CoA [RHEA:42276]
Member: 3-oxoacyl-[acyl-carrier-protein] reductase (EC 1.1.1.100). Genes: IJ22_12160 (A0A0U2U5T3), IJ22_22270 (A0A0U2U8C5)
  a (3R)-hydroxyacyl-[ACP] + NADP(+) = a 3-oxoacyl-[ACP] + NADPH + H(+) [RHEA:17397]
Member: beta-ketoacyl-[acyl-carrier-protein] synthase I (EC 2.3.1.41); beta-ketoacyl-[acyl-carrier-protein] synthase II (EC 2.3.1.179). Genes: IJ22_12180 (A0A0U2W885)
  a fatty acyl-[ACP] + malonyl-[ACP] + H(+) = a 3-oxoacyl-[ACP] + holo-[ACP] + CO2 [RHEA:22836]
  (9Z)-hexadecenoyl-[ACP] + malonyl-[ACP] + H(+) = 3-oxo-(11Z)-octadecenoyl-[ACP] + holo-[ACP] + CO2 [RHEA:55040]
Other members. Genes: IJ22_24220 (A0A0U2IMJ4), acpP (IJ22_12170, A0A0U2U584)
